EMBL GEMs Microlunatus soli DSM 21800: Methionine Metabolism
Organism: Microlunatus soli DSM 21800
19 reactions and 13 genes.
The model file names no subsystems; reactions are grouped by the subsystem or pathway that their identifiers have in BiGG, VMH, KEGG or MetaCyc, so a group may be only a fragment of its pathway.

1. Homoserine O trans acetylase (HSERTA), EC 2.3.1.31
   Acetyl-CoA + L-Homoserine <-> CoA + O Acetyl L homoserine  (cytosol)
   Genes: WP_091527056.1

2. O acetylhomoserine  thiol  lyase (AHSERL2), EC 2.5.1.49
   Hydrogen sulfide + O Acetyl L homoserine -> Acetate + H+ + L-Homocysteine  (cytosol)

3. Adenosylhomocysteinase (AHCi), EC 3.3.1.1
   S-Adenosyl-L-homocysteine + H2O <-> Adenosine + L-Homocysteine  (cytosol)
   Genes: WP_091527263.1 or WP_091532243.1

4. Cystathionine beta synthase (CYSTS), EC 4.2.1.22
   L-Homocysteine + L-Serine -> L-Cystathionine + H2O  (cytosol)
   Genes: WP_091532072.1

5. Cystathionine g lyase (CYSTGL), EC 4.4.1.1
   L-Cystathionine + H2O -> 2-Oxobutanoate + L-Cysteine + Ammonium  (cytosol)
   Genes: WP_091528998.1

6. O-succinylhomoserine lyase (L-cysteine) (SHSL1), EC 2.5.1.48
   L-Cysteine + O-Succinyl-L-homoserine -> L-Cystathionine + H+ + Succinate  (cytosol)
   Genes: WP_091528998.1

7. Cystathionine b-lyase (CYSTL), EC 4.4.1.8
   L-Cystathionine + H2O -> L-Homocysteine + Ammonium + Pyruvate  (cytosol)
   Genes: WP_091527055.1 or WP_091532580.1

8. Homocysteine S-methyltransferase (HCYSMT), EC 2.1.1.10
   S-Adenosyl-L-methionine + L-Homocysteine -> S-Adenosyl-L-homocysteine + H+ + L-Methionine  (cytosol)
   Genes: WP_091523634.1 or WP_091532307.1

9. Cytosine 5 methyltransferase (CYTOM), EC 2.1.1.37
   S-Adenosyl-L-methionine + Cytosine <-> S-Adenosyl-L-homocysteine + H+ + 5-Methylcytosine  (cytosol)

10. Methionine adenosyltransferase (METAT), EC 2.5.1.6
   ATP + H2O + L-Methionine -> S-Adenosyl-L-methionine + Phosphate + Diphosphate  (cytosol)
   Genes: WP_091531017.1

11. Methionine oxidation (spontaneous) (METOX1s)
   Hydrogen peroxide + L-Methionine -> H2O + L-Methionine Sulfoxide  (cytosol)
   Genes: none (spontaneous)

12. L-methionine-S-oxide reductase (METSOXR1), EC 1.8.4.14
   L-Methionine Sulfoxide + Reduced thioredoxin -> H2O + L-Methionine + Oxidized thioredoxin  (cytosol)
   Genes: WP_091521820.1

13. Methionine oxidation 2 (spontaneous) (METOX2s)
   Hydrogen peroxide + L-Methionine -> H2O + L-methionine-R-sulfoxide  (cytosol)
   Genes: none (spontaneous)

14. L-methionine-R-sulfoxide reductase (METSOXR2), EC 1.8.4.14
   L-methionine-R-sulfoxide + Reduced thioredoxin -> H2O + L-Methionine + Oxidized thioredoxin  (cytosol)
   Genes: WP_091531445.1

15. Methionine synthase (METS), EC 2.1.1.13
   5-Methyltetrahydrofolate + L-Homocysteine -> H+ + L-Methionine + 5,6,7,8-Tetrahydrofolate  (cytosol)
   Genes: WP_091530948.1

16. METS (METS_1), EC 2.1.1.13
   5-Methyltetrahydrofolate + L-Homocysteine -> L-Methionine + 5,6,7,8-Tetrahydrofolate  (cytosol)
   Genes: WP_091530948.1

17. Homoserine O-succinyltransferase (HSST), EC 2.3.1.46
   L-Homoserine + Succinyl-CoA -> CoA + O-Succinyl-L-homoserine  (cytosol)

18. O-succinylhomoserine lyase (H2S) (SHSL2r), EC 2.5.1.48
   Hydrogen sulfide + O-Succinyl-L-homoserine -> H+ + L-Homocysteine + Succinate  (cytosol)
   Genes: WP_091528998.1

19. O succinylhomoserine lyase  elimination   reversible (SHSL4r), EC 4.2.99.9
   H2O + O-Succinyl-L-homoserine -> 2-Oxobutanoate + H+ + Ammonium + Succinate  (cytosol)
   Genes: WP_091528998.1